CDP-diacylglycerol biosynthesis in Hippocampus comes

Class: Phospholipid metabolism. Proteins placed by automatic annotation (unreviewed entries).

Sub-pathway: CDP-diacylglycerol from sn-glycerol 3-phosphate
Step 1 of 3: glycerol-3-phosphate 1-O-acyltransferase (EC 2.3.1.15). Genes: ENSHCOG00000016106.1 (A0A3Q2YHZ5)
  sn-glycerol 3-phosphate + an acyl-CoA = a 1-acyl-sn-glycero-3-phosphate + CoA [RHEA:15325]
  sn-glycerol 3-phosphate + hexadecanoyl-CoA = 1-hexadecanoyl-sn-glycero-3-phosphate + CoA [RHEA:35723]
  sn-glycerol 3-phosphate + (9Z)-octadecenoyl-CoA = 1-(9Z-octadecenoyl)-sn-glycero-3-phosphate + CoA [RHEA:37199]
  dodecanoyl-CoA + sn-glycerol 3-phosphate = 1-dodecanoyl-sn-glycerol 3-phosphate + CoA [RHEA:35727]
  (9Z,12Z)-octadecadienoyl-CoA + sn-glycerol 3-phosphate = 1-(9Z,12Z)-octadecadienoyl-sn-glycero-3-phosphate + CoA [RHEA:37203]
  sn-glycerol 3-phosphate + octadecanoyl-CoA = 1-octadecanoyl-sn-glycero-3-phosphate + CoA [RHEA:37195]
  1-acyl-sn-glycero-3-phospho-(1'-sn-glycerol) + an acyl-CoA = a 1,2-diacyl-sn-glycero-3-phospho-(1'-sn-glycerol) + CoA [RHEA:33203]
Step 3 of 3: phosphatidate cytidylyltransferase (EC 2.7.7.41). Genes: ENSHCOG00000019317.1 (A0A3Q2YE41)
  a 1,2-diacyl-sn-glycero-3-phosphate + CTP + H(+) = a CDP-1,2-diacyl-sn-glycerol + diphosphate [RHEA:16229]
Step 3 of 3: phosphatidate cytidylyltransferase (EC 2.7.7.41). Genes: ENSHCOG00000008883.1 (A0A3Q2YSE1)
  a 1,2-diacyl-sn-glycero-3-phosphate + CTP + H(+) = a CDP-1,2-diacyl-sn-glycerol + diphosphate [RHEA:16229]
  1-hexadecanoyl-2-(5Z,8Z,11Z,14Z-eicosatetraenoyl)-sn-glycero-3-phosphate + CTP + H(+) = 1-hexadecanoyl-2-(5Z,8Z,11Z,14Z-eicosatetraenoyl)-sn-glycero-3-cytidine-5'-diphosphate + diphosphate [RHEA:45652]
  1,2-di-(9Z,12Z-octadecadienoyl)-sn-glycero-3-phosphate + CTP + H(+) = 1,2-di-(9Z,12Z-octadecadienoyl)-sn-glycero-3-cytidine-5'-diphosphate + diphosphate [RHEA:45672]
  1-octadecanoyl-2-(9Z-octadecenoyl)-sn-glycero-3-phosphate + CTP + H(+) = 1-octadecanoyl-2-(9Z-octadecenoyl)-sn-glycero-3-cytidine-5'-diphosphate + diphosphate [RHEA:45664]
  1-octadecanoyl-2-(4Z,7Z,10Z,13Z,16Z,19Z-docosahexaenoyl)-sn-glycero-3-phosphate + CTP + H(+) = 1-octadecanoyl-2-(4Z,7Z,10Z,13Z,16Z,19Z-docosahexaenoyl)-sn-glycero-3-cytidine-5'-diphosphate + diphosphate [RHEA:45668]
  1,2-di-(5Z,8Z,11Z,14Z)-eicosatetraenoyl-sn-glycero-3-phosphate + CTP + H(+) = 1,2-di-(5Z,8Z,11Z,14Z-eicosatetraenoyl)-sn-glycero-3-cytidine-5'-diphosphate + diphosphate [RHEA:45656]
  1-octadecanoyl-2-(9Z,12Z-octadecadienoyl)-sn-glycero-3-phosphate + CTP + H(+) = 1-octadecanoyl-2-(9Z,12Z-octadecadienoyl)-sn-glycero-3-cytidine-5'-diphosphate + diphosphate [RHEA:45660]
  1-octadecanoyl-2-(5Z,8Z,11Z,14Z-eicosatetraenoyl)-sn-glycero-3-phosphate + CTP + H(+) = 1-octadecanoyl-2-(5Z,8Z,11Z,14Z-eicosatetraenoyl)-sn-glycero-3-cytidine-5'-diphosphate + diphosphate [RHEA:45648]
  1,2-di-(9Z-octadecenoyl)-sn-glycero-3-phosphate + CTP + H(+) = 1,2-di-(9Z-octadecenoyl)-sn-glycero-3-cytidine-5'-diphosphate + diphosphate [RHEA:45676]
Step 3 of 3: phosphatidate cytidylyltransferase (EC 2.7.7.41). Genes: ENSHCOG00000005262.1 (A0A3Q2YPM1)
  a 1,2-diacyl-sn-glycero-3-phosphate + CTP + H(+) = a CDP-1,2-diacyl-sn-glycerol + diphosphate [RHEA:16229]
  1,2-di-(5Z,8Z,11Z,14Z)-eicosatetraenoyl-sn-glycero-3-phosphate + CTP + H(+) = 1,2-di-(5Z,8Z,11Z,14Z-eicosatetraenoyl)-sn-glycero-3-cytidine-5'-diphosphate + diphosphate [RHEA:45656]
  1-octadecanoyl-2-(5Z,8Z,11Z,14Z-eicosatetraenoyl)-sn-glycero-3-phosphate + CTP + H(+) = 1-octadecanoyl-2-(5Z,8Z,11Z,14Z-eicosatetraenoyl)-sn-glycero-3-cytidine-5'-diphosphate + diphosphate [RHEA:45648]
  1,2-di-(9Z,12Z-octadecadienoyl)-sn-glycero-3-phosphate + CTP + H(+) = 1,2-di-(9Z,12Z-octadecadienoyl)-sn-glycero-3-cytidine-5'-diphosphate + diphosphate [RHEA:45672]
  1-octadecanoyl-2-(9Z,12Z-octadecadienoyl)-sn-glycero-3-phosphate + CTP + H(+) = 1-octadecanoyl-2-(9Z,12Z-octadecadienoyl)-sn-glycero-3-cytidine-5'-diphosphate + diphosphate [RHEA:45660]
  1-octadecanoyl-2-(4Z,7Z,10Z,13Z,16Z,19Z-docosahexaenoyl)-sn-glycero-3-phosphate + CTP + H(+) = 1-octadecanoyl-2-(4Z,7Z,10Z,13Z,16Z,19Z-docosahexaenoyl)-sn-glycero-3-cytidine-5'-diphosphate + diphosphate [RHEA:45668]
  1,2-di-(9Z-octadecenoyl)-sn-glycero-3-phosphate + CTP + H(+) = 1,2-di-(9Z-octadecenoyl)-sn-glycero-3-cytidine-5'-diphosphate + diphosphate [RHEA:45676]
  1-hexadecanoyl-2-(5Z,8Z,11Z,14Z-eicosatetraenoyl)-sn-glycero-3-phosphate + CTP + H(+) = 1-hexadecanoyl-2-(5Z,8Z,11Z,14Z-eicosatetraenoyl)-sn-glycero-3-cytidine-5'-diphosphate + diphosphate [RHEA:45652]
  1-octadecanoyl-2-(9Z-octadecenoyl)-sn-glycero-3-phosphate + CTP + H(+) = 1-octadecanoyl-2-(9Z-octadecenoyl)-sn-glycero-3-cytidine-5'-diphosphate + diphosphate [RHEA:45664]
Step 3 of 3: phosphatidate cytidylyltransferase (EC 2.7.7.41). Genes: ENSHCOG00000005262.1 (A0A3Q2XHI4)
  a 1,2-diacyl-sn-glycero-3-phosphate + CTP + H(+) = a CDP-1,2-diacyl-sn-glycerol + diphosphate [RHEA:16229]
  1-octadecanoyl-2-(9Z-octadecenoyl)-sn-glycero-3-phosphate + CTP + H(+) = 1-octadecanoyl-2-(9Z-octadecenoyl)-sn-glycero-3-cytidine-5'-diphosphate + diphosphate [RHEA:45664]
  1,2-di-(9Z,12Z-octadecadienoyl)-sn-glycero-3-phosphate + CTP + H(+) = 1,2-di-(9Z,12Z-octadecadienoyl)-sn-glycero-3-cytidine-5'-diphosphate + diphosphate [RHEA:45672]
  1-octadecanoyl-2-(9Z,12Z-octadecadienoyl)-sn-glycero-3-phosphate + CTP + H(+) = 1-octadecanoyl-2-(9Z,12Z-octadecadienoyl)-sn-glycero-3-cytidine-5'-diphosphate + diphosphate [RHEA:45660]
  1-octadecanoyl-2-(5Z,8Z,11Z,14Z-eicosatetraenoyl)-sn-glycero-3-phosphate + CTP + H(+) = 1-octadecanoyl-2-(5Z,8Z,11Z,14Z-eicosatetraenoyl)-sn-glycero-3-cytidine-5'-diphosphate + diphosphate [RHEA:45648]
  1,2-di-(5Z,8Z,11Z,14Z)-eicosatetraenoyl-sn-glycero-3-phosphate + CTP + H(+) = 1,2-di-(5Z,8Z,11Z,14Z-eicosatetraenoyl)-sn-glycero-3-cytidine-5'-diphosphate + diphosphate [RHEA:45656]
  1,2-di-(9Z-octadecenoyl)-sn-glycero-3-phosphate + CTP + H(+) = 1,2-di-(9Z-octadecenoyl)-sn-glycero-3-cytidine-5'-diphosphate + diphosphate [RHEA:45676]
  1-hexadecanoyl-2-(5Z,8Z,11Z,14Z-eicosatetraenoyl)-sn-glycero-3-phosphate + CTP + H(+) = 1-hexadecanoyl-2-(5Z,8Z,11Z,14Z-eicosatetraenoyl)-sn-glycero-3-cytidine-5'-diphosphate + diphosphate [RHEA:45652]
  1-octadecanoyl-2-(4Z,7Z,10Z,13Z,16Z,19Z-docosahexaenoyl)-sn-glycero-3-phosphate + CTP + H(+) = 1-octadecanoyl-2-(4Z,7Z,10Z,13Z,16Z,19Z-docosahexaenoyl)-sn-glycero-3-cytidine-5'-diphosphate + diphosphate [RHEA:45668]
